Organism: Cryptosporidium ubiquitum. Proteins placed by automatic annotation (unreviewed entries).

Member: 2-(3-amino-3-carboxypropyl)histidine synthase (EC 2.5.1.108). Genes: cubi_02347 (A0A1J4MJB7)
  L-histidyl-[translation elongation factor 2] + S-adenosyl-L-methionine = 2-[(3S)-amino-3-carboxypropyl]-L-histidyl-[translation elongation factor 2] + S-methyl-5'-thioadenosine + H(+) [RHEA:36783]
Member: diphthine methyl ester synthase (EC 2.1.1.314). Genes: cubi_02247 (A0A1J4MFL0)
  2-[(3S)-amino-3-carboxypropyl]-L-histidyl-[translation elongation factor 2] + 4 S-adenosyl-L-methionine = diphthine methyl ester-[translation elongation factor 2] + 4 S-adenosyl-L-homocysteine + 3 H(+) [RHEA:42652]

Pathway: peptidyl-diphthamide biosynthesis (protein modification) in Cryptosporidium ubiquitum.
